A KEGG organism pathway
Organism: Numenius arquata (Eurasian curlew) (Eukaryotes > Animals > Birds > other Neoaves)
Genes are placed on KEGG's reference pathway by orthology. The organism may not use every step.
Only part of this genome's gene assignments is listed here.

Genes
* 141466487: C-C chemokine receptor type 2-like [K04180]
* CXCR4 (141463308): C-X-C chemokine receptor type 4 [K04189]
* 141476476: C-type lectin domain family 4 member L/M [K06563]

Name of this pathway: Virion - Human immunodeficiency virus - Numenius arquata (Eurasian curlew)
KEGG pathway narq03260
Class: Genetic Information Processing > Information processing in viruses
